# Chromatin organisation > post-translational histone modification > histone lysine methylation > class-III histone methyltransferase (Trithorax)

Organism: Digitaria exilis
Source: MapMan bin assignment (PLAZA 5.0)

Genes assigned to this bin (13):
Dexi3A01G0035290, Dexi3B01G0037220, Dexi5A01G0001700, Dexi5A01G0022090, Dexi5B01G0001760, Dexi5B01G0022240, Dexi6A01G0005920, Dexi6B01G0005520, Dexi7A01G0019690, Dexi9A01G0023690, Dexi9A01G0045890, Dexi9B01G0023120, Dexi9B01G0045180

Identifier: 12.3.3.4
Parent bin: Chromatin organisation > post-translational histone modification > histone lysine methylation
